A KEGG organism pathway
Organism: Streptomyces vinaceusdrappus (Prokaryotes > Bacteria > Actinomycetota > Streptomyces)
Projected from a reference pathway through KEGG orthologs, so not all of it need apply to this organism.
Only part of this genome's gene assignments is listed here.

Genes:
secA (N6Q81_14050): preprotein translocase subunit SecA [K03070; EC 7.4.2.8]
secE (N6Q81_20815): preprotein translocase subunit SecE [K03073]
secF (N6Q81_06960): preprotein translocase subunit SecF [K03074]
secG (N6Q81_09255): preprotein translocase subunit SecG [K03075]
secY (N6Q81_21095): preprotein translocase subunit SecY [K03076]
lepB (N6Q81_25070): signal peptidase I [K03100; EC 3.4.21.89]
lepB (N6Q81_25080): signal peptidase I [K03100; EC 3.4.21.89]
lepB (N6Q81_25085): signal peptidase I [K03100; EC 3.4.21.89]
lspA (N6Q81_09890): signal peptidase II [K03101; EC 3.4.23.36]
ffh (N6Q81_25015): signal recognition particle subunit SRP54 [K03106; EC 3.6.5.4]
ftsY (N6Q81_24980): fused signal recognition particle receptor [K03110]
tatA (N6Q81_07575): Sec-independent protein translocase subunit TatA [K03116]
tatC (N6Q81_07570): sec-independent protein translocase protein TatC [K03118]
yajC (N6Q81_06970): preprotein translocase subunit YajC [K03210]
secD (N6Q81_27390): SecD/SecF fusion protein [K12257]

Name of this pathway: Protein export - Streptomyces vinaceusdrappus
KEGG pathway svq03060
Class: Genetic Information Processing > Folding, sorting and degradation

The protein export is the active transport of proteins from the cytoplasm to the exterior of the cell, or to the periplasmic compartment in Gram-negative bacteria. The sec dependent pathway is the general protein export system that transports newly synthesized proteins into or across the cell membrane. The translocation channel is formed from a conserved trimeric membrane protein complex, called the Sec61/SecY complex. The twin-arginine translocation (Tat) pathway is another protein transport system that transports folded proteins in bacteria, archaea, and chloroplasts. Many Tat systems comprise three functionally different membrane proteins, TatA, TatB, and TatC, but TatA and TatE seem to have overlapping functions, with TatA having by far the more important role.
